Cell wall organisation > sporopollenin > exine wall formation
Vaccinium macrocarpon, MapMan bin assignment (PLAZA 5.0)

Identifier: 21.8.3
Parent bin: Cell wall organisation > sporopollenin
Child terms with annotated genes: Cell wall organisation > sporopollenin > exine wall formation > exine patterning factor (DEX1) (1); Cell wall organisation > sporopollenin > exine wall formation > exine patterning factor (NEF1) (1); Cell wall organisation > sporopollenin > exine wall formation > primexine deposition factor (NPU) (1)

Cell wall organisation > sporopollenin > exine wall formation > exine patterning factor (DEX1) (1):
vmacro20235

Cell wall organisation > sporopollenin > exine wall formation > exine patterning factor (NEF1) (1):
- vmacro01010

Cell wall organisation > sporopollenin > exine wall formation > primexine deposition factor (NPU) (1):
vmacro20362
